KBase model GCF_000764555.1: One carbon pool by folate
Organism: Candidatus Francisella endociliophora
6 reactions and 3 genes.
The model file names no subsystems; reactions are grouped by the subsystem or pathway that their identifiers have in BiGG, VMH, KEGG or MetaCyc, so a group may be only a fragment of its pathway.

- NADP + 5-10-Methylenetetrahydrofolate <=> NADPH + 5-10-Methenyltetrahydrofolate in the cytosol. 5,10-methylenetetrahydrofolate:NADP+ oxidoreductase (EC 1.5.1.5), encoded by QI37_RS04465.
- H2O + 5-10-Methenyltetrahydrofolate <=> H+ + 10-Formyltetrahydrofolate in the cytosol. 5,10-Methenyltetrahydrofolate 5-hydrolase(decyclizing) (EC 3.5.4.9), encoded by QI37_RS04465.
- ATP + 5-Formyltetrahydrofolate => ADP + Phosphate + 5-10-Methenyltetrahydrofolate in the cytosol. 5-Formyltetrahydrofolate cyclo-ligase (ADP-forming) (EC 6.3.3.2), encoded by QI37_RS02785.
- NADP + Tetrahydrofolate <=> NADPH + H+ + Dihydrofolate in the cytosol. 5,6,7,8-Tetrahydrofolate:NADP+ oxidoreductase (EC 1.5.1.3), encoded by QI37_RS07375.
- NADP + Dihydrofolate <=> NADPH + H+ + Folate in the cytosol. Dihydrofolate:NADP+ oxidoreductase (EC 1.5.1.3), encoded by QI37_RS07375.
- NADH + H+ + 5-10-Methylenetetrahydrofolate => NAD + 5-Methyltetrahydrofolate in the cytosol. 5-methyltetrahydrofolate:NAD+ oxidoreductase (EC 1.5.1.20), no gene assigned.

Genes: QI37_RS04465, QI37_RS02785, QI37_RS07375